Biotin biosynthesis in Aurantimonas HBX-1

Genome GCF_021391535.1 (Alphaproteobacteria); 5 of 8 orthologous groups present.

- UbiE, Ubiquinone/menaquinone biosynthesis C-methylase UbiE/MenG (COG2226): LXB15_RS01770 (WP_233950586.1, 217 aa), LXB15_RS01785 (WP_233950589.1, 310 aa), LXB15_RS02015 (WP_233950628.1, 298 aa), LXB15_RS02565 (WP_233950730.1, 332 aa), LXB15_RS03000 (WP_233950810.1, 274 aa), LXB15_RS05040 (WP_233951353.1, 259 aa), LXB15_RS05155 (WP_233951396.1, 337 aa), LXB15_RS06390 (WP_233951760.1, 420 aa), LXB15_RS07405 (WP_233952065.1, 289 aa), LXB15_RS11665 (WP_233948621.1, 280 aa), LXB15_RS14420 (WP_233949103.1, 238 aa), LXB15_RS15220 (WP_233949247.1, 247 aa), LXB15_RS18155 (WP_233949773.1, 259 aa)
- CypX, Cytochrome P450 (COG2124; EC 1.14.14.46): LXB15_RS06740 (WP_233951884.1, 413 aa), LXB15_RS10485 (WP_233953011.1, 423 aa), LXB15_RS18095 (WP_233949762.1, 458 aa)
  a C2-C8-saturated long-chain fatty acyl-[ACP] + 2 reduced [flavodoxin] + 3 O2 = 6-carboxyhexanoyl-[ACP] + a fatty aldehyde + 2 oxidized [flavodoxin] + 3 H2O + 3 H(+)
- BioF, 7-keto-8-aminopelargonate synthetase (COG0156; EC 2.3.1.47): LXB15_RS14470 (WP_233953186.1, 425 aa)
  6-carboxyhexanoyl-[ACP] + L-alanine + H(+) = (8S)-8-amino-7-oxononanoate + holo-[ACP] + CO2
- BioA, Adenosylmethionine-8-amino-7-oxononanoate aminotransferase (COG0161; EC 2.6.1.62): LXB15_RS04060 (WP_233951047.1, 442 aa), LXB15_RS13495 (WP_233948944.1, 454 aa)
  (8S)-8-amino-7-oxononanoate + S-adenosyl-L-methionine = S-adenosyl-4-methylsulfanyl-2-oxobutanoate + (7R,8S)-7,8-diammoniononanoate
- BirA2, Biotin-protein ligase (COG0340; EC 6.3.4.15): LXB15_RS05955 (WP_233951646.1, 227 aa), LXB15_RS08330 (WP_233952360.1, 265 aa)
  biotin + L-lysyl-[protein] + ATP = N(6)-biotinyl-L-lysyl-[protein] + AMP + diphosphate + H(+)
Not found in this genome: BioW (COG1424), BioD (COG0132), BioB (COG0502)
